Phosphatidylcholine biosynthesis in Cyprinodon variegatus

Class: Phospholipid metabolism. Proteins placed by automatic annotation (unreviewed entries).

Sub-pathway: phosphatidylcholine from phosphocholine
Step 1 of 2: choline-phosphate cytidylyltransferase (EC 2.7.7.15). Genes: ENSCVAG00000006533.1 (A0A3Q2CJ17), ENSCVAG00000011048.1 (A0A3Q2CTV0), ENSCVAG00000020539.1 (A0A3Q2EFL9)
  phosphocholine + CTP + H(+) = CDP-choline + diphosphate [RHEA:18997]

Not placed at a step:
Member: phosphatidylethanolamine N-methyltransferase (EC 2.1.1.17); phosphatidyl-N-methylethanolamine N-methyltransferase (EC 2.1.1.71). Genes: PEMT (A0A3Q2D1F7)
  a 1,2-diacyl-sn-glycero-3-phosphoethanolamine + S-adenosyl-L-methionine = a 1,2-diacyl-sn-glycero-3-phospho-N-methylethanolamine + S-adenosyl-L-homocysteine + H(+) [RHEA:11164]
  a 1,2-diacyl-sn-glycero-3-phospho-N-methylethanolamine + S-adenosyl-L-methionine = a 1,2-diacyl-sn-glycero-3-phospho-N,N-dimethylethanolamine + S-adenosyl-L-homocysteine + H(+) [RHEA:32735]
  a 1,2-diacyl-sn-glycero-3-phospho-N,N-dimethylethanolamine + S-adenosyl-L-methionine = a 1,2-diacyl-sn-glycero-3-phosphocholine + S-adenosyl-L-homocysteine + H(+) [RHEA:32739]
  1,2-di-(9Z,12Z,15Z-octadecatrienoyl)-sn-glycero-3-phospho-N-methylethanolamine + S-adenosyl-L-methionine = 1,2-di-(9Z,12Z,15Z-octadecatrienoyl)-sn-glycero-3-phospho-N,N-dimethylethanolamine + S-adenosyl-L-homocysteine + H(+) [RHEA:70755]
  1,2-di-(9Z-octadecenoyl)-sn-glycero-3-phospho-N,N-dimethylethanolamine + S-adenosyl-L-methionine = 1,2-di-(9Z-octadecenoyl)-sn-glycero-3-phosphocholine + S-adenosyl-L-homocysteine + H(+) [RHEA:70623]
  1,2-di-(9Z-octadecenoyl)-sn-glycero-3-phospho-N-methylethanolamine + S-adenosyl-L-methionine = 1,2-di-(9Z-octadecenoyl)-sn-glycero-3-phospho-N,N-dimethylethanolamine + S-adenosyl-L-homocysteine + H(+) [RHEA:46112]
  1-hexadecanoyl-2-(4Z,7Z,10Z,13Z,16Z,19Z-docosahexaenoyl)-sn-glycero-3-phosphoethanolamine + S-adenosyl-L-methionine = 1-hexadecanoyl-2-(4Z,7Z,10Z,13Z,16Z,19Z-docosahexaenoyl)-sn-glycero-3-phospho-N-methylethanolamine + S-adenosyl-L-homocysteine + H(+) [RHEA:70763]
  1,2-di-(9Z-octadecenoyl)-sn-glycero-3-phosphoethanolamine + S-adenosyl-L-methionine = 1,2-di-(9Z-octadecenoyl)-sn-glycero-3-phospho-N-methylethanolamine + S-adenosyl-L-homocysteine + H(+) [RHEA:70619]
  1-hexadecanoyl-2-(4Z,7Z,10Z,13Z,16Z,19Z-docosahexaenoyl)-sn-glycero-3-phospho-N-methylethanolamine + S-adenosyl-L-methionine = 1-hexadecanoyl-2-(4Z,7Z,10Z,13Z,16Z,19Z-docosahexaenoyl)-sn-glycero-3-phospho-N,N-dimethylethanolamine + S-adenosyl-L-homocysteine + H(+) [RHEA:70767]
  1,2-di-(9Z,12Z-octadecadienoyl)-sn-glycero-3-phospho-N-methylethanolamine + S-adenosyl-L-methionine = 1,2-di-(9Z,12Z-octadecadienoyl)-sn-glycero-3-phospho-N,N-dimethylethanolamine + S-adenosyl-L-homocysteine + H(+) [RHEA:70743]
  1,2-di-(9Z,12Z,15Z-octadecatrienoyl)-sn-glycero-3-phosphoethanolamine + S-adenosyl-L-methionine = 1,2-di-(9Z,12Z,15Z-octadecatrienoyl)-sn-glycero-3-phospho-N-methylethanolamine + S-adenosyl-L-homocysteine + H(+) [RHEA:70751]
  1,2-di-(9Z,12Z,15Z-octadecatrienoyl)-sn-glycero-3-phospho-N,N-dimethylethanolamine + S-adenosyl-L-methionine = 1,2-di-(9Z,12Z,15Z-octadecatrienoyl)-sn-glycero-3-phosphocholine + S-adenosyl-L-homocysteine + H(+) [RHEA:70759]
  1,2-di-(9Z,12Z-octadecadienoyl)-sn-glycero-3-phospho-N,N-dimethylethanolamine + S-adenosyl-L-methionine = 1,2-di-(9Z,12Z-octadecadienoyl)-sn-glycero-3-phosphocholine + S-adenosyl-L-homocysteine + H(+) [RHEA:70747]
  1,2-di-(9Z,12Z-octadecadienoyl)-sn-glycero-3-phosphoethanolamine + S-adenosyl-L-methionine = 1,2-di-(9Z,12Z-octadecadienoyl)-sn-glycero-3-phospho-N-methylethanolamine + S-adenosyl-L-homocysteine + H(+) [RHEA:70739]
  1-hexadecanoyl-2-(4Z,7Z,10Z,13Z,16Z,19Z-docosahexaenoyl)-sn-glycero-3-phospho-N,N-dimethylethanolamine + S-adenosyl-L-methionine = 1-hexadecanoyl-2-(4Z,7Z,10Z,13Z,16Z,19Z-docosahexaenoyl)-sn-glycero-3-phosphocholine + S-adenosyl-L-homocysteine + H(+) [RHEA:70771]
